AMP biosynthesis via de novo pathway in Cryptococcus deneoformans JEC21

Class: Purine metabolism. Proteins placed by automatic annotation (unreviewed entries).

Sub-pathway: AMP from IMP
Step 2 of 2: adenylosuccinate lyase (EC 4.3.2.2). Genes: CNG03070 (Q5KDR3)
  (2S)-2-[5-amino-1-(5-phospho-beta-D-ribosyl)imidazole-4-carboxamido]succinate = 5-amino-1-(5-phospho-beta-D-ribosyl)imidazole-4-carboxamide + fumarate [RHEA:23920]
  N(6)-(1,2-dicarboxyethyl)-AMP = fumarate + AMP [RHEA:16853]
